Organism: Quercus suber

Inferred computationally, by protein orthology, from the curated rice pathway; names of forms and residue numbers follow that pathway's proteins.

Steps (the source gives no order; links and order are inferred where one step's product is used by another):

Reaction 1: IAA efflux into nucleus
Reaction: PIN/IAA [cytosol] => IAA [nucleoplasm]
Where:
  PIN/IAA = complex of PIN protein, IAA
  PIN protein = any of gene-CFP56_26552, gene-CFP56_41153
  IAA = indole-3-acetic acid
Leads to: step 2

Reaction 2: TIRI-IAA-AUX/IAA interaction (Auxin binds TIR1 and Aux/IAA)
Reaction: IAA + AUX/IAA protein + TIR1/AFB like => TIR1-IAA-AUX/IAA complex
Takes place in: nucleoplasm
Where:
  AUX/IAA protein = any of Homologues of IAA/AUX (LOC_Os06g22870), Homologues of OsIAA10 - Auxin-responsive Aux/IAA gene family member (LOC_OS02G57250), Homologues of OsIAA11, Homologues of OsIAA17 - Auxin-responsive Aux/IAA gene family member (LOC_OS05G14180), gene-CFP56_08217, Homologues of OsIAA4 - Auxin-responsive Aux/IAA gene family member (LOC_OS01G18360), Homologues of OsIAA8 - Auxin-responsive Aux/IAA gene family member (LOC_OS02G49160)
  Homologues of IAA/AUX (LOC_Os06g22870) = any of gene-CFP56_07020, gene-CFP56_51222
  Homologues of OsIAA10 - Auxin-responsive Aux/IAA gene family member (LOC_OS02G57250) = any of LOC112012378, gene-CFP56_44999, gene-CFP56_44998
  Homologues of OsIAA11 = any of gene-CFP56_16140, gene-CFP56_35498, LOC112007559
  Homologues of OsIAA17 - Auxin-responsive Aux/IAA gene family member (LOC_OS05G14180) = any of gene-CFP56_07020, gene-CFP56_51222
  Homologues of OsIAA4 - Auxin-responsive Aux/IAA gene family member (LOC_OS01G18360) = any of gene-CFP56_53892, gene-CFP56_28167
  Homologues of OsIAA8 - Auxin-responsive Aux/IAA gene family member (LOC_OS02G49160) = any of gene-CFP56_53892, gene-CFP56_28167, gene-CFP56_53891
  TIR1/AFB like = any of gene-CFP56_43139, gene-CFP56_50584, gene-CFP56_27499
  TIR1-IAA-AUX/IAA complex = complex of AUX/IAA protein, TIR1/AFB like, IAA
Leads to: step 3

Reaction 3: Ubiquitination and degradation of AUX/IAA
Inputs: TIR1-IAA-AUX/IAA complex
Takes place in: nucleoplasm

Reaction 4: ARF inactivation by AUX/IAA
Reaction: ARF + AUX/IAA protein => AUX/IAA-ARF complex
Takes place in: nucleoplasm
Where:
  ARF = any of Homologues of ARF (LOC_Os11g32110), Homologues of ARF (LOC_Os10g33940), gene-CFP56_49941, gene-CFP56_38455, gene-CFP56_41751, gene-CFP56_18141, gene-CFP56_21433, gene-CFP56_51475, Homologues of auxin response factor (LOC_OS01G70270), LOC112016365
  Homologues of ARF (LOC_Os11g32110) = any of gene-CFP56_31344, gene-CFP56_15900
  Homologues of ARF (LOC_Os10g33940) = any of gene-CFP56_47635, gene-CFP56_57387, gene-CFP56_09791
  Homologues of auxin response factor (LOC_OS01G70270) = any of gene-CFP56_31344, gene-CFP56_15900
  AUX/IAA-ARF complex = complex of ARF, AUX/IAA protein

Reaction 5: ROP activation
Reaction: ROP-GDP (LOC_Os02g58730-GDP) => ROP-GTP (LOC_Os02g58730-GTP)
Takes place in: cytosol
Activated by: gene-CFP56_73690
Where:
  ROP-GDP (LOC_Os02g58730-GDP) = complex of gene-CFP56_35898, GDP
  ROP-GTP (LOC_Os02g58730-GTP) = complex of gene-CFP56_35898, GTP

Reaction 6: Clathrin-mediated endocytosis of PIN protein
Reaction: PIN [plasma membrane] => PIN protein [endosome]
Where:
  PIN = any of gene-CFP56_26552, gene-CFP56_41153

Participating genes (31): LOC112007559, LOC112012378, LOC112016365, gene-CFP56_07020, gene-CFP56_08217, gene-CFP56_09791, gene-CFP56_15900, gene-CFP56_16140, gene-CFP56_18141, gene-CFP56_21433, gene-CFP56_26552, gene-CFP56_27499, gene-CFP56_28167, gene-CFP56_31344, gene-CFP56_35498, gene-CFP56_35898, gene-CFP56_38455, gene-CFP56_41153, gene-CFP56_41751, gene-CFP56_43139, gene-CFP56_44998, gene-CFP56_44999, gene-CFP56_47635, gene-CFP56_49941, gene-CFP56_50584, gene-CFP56_51222, gene-CFP56_51475, gene-CFP56_53891, gene-CFP56_53892, gene-CFP56_57387, gene-CFP56_73690

These steps make up the pathway: Auxin signalling
Plant Reactome R-QSU-5608118; GO: auxin-activated signaling pathway (GO:0009734)

Part of: Hormone signaling, transport, and metabolism; Regulation of seed size